DTTP biosynthesis in Stieleria marina

Class: Pyrimidine metabolism. Proteins placed by automatic annotation (unreviewed entries).

Member: thymidylate synthase (EC 2.1.1.45). Genes: thyA (K239x_13430, A0A517NQJ2)
  dUMP + (6R)-5,10-methylene-5,6,7,8-tetrahydrofolate = 7,8-dihydrofolate + dTMP [RHEA:12104]
